Reactions with no subsystem in Sungouiella intermedia (part 6 of 12)
Subsystem of Candida_intermedia (sint-GEM), a genome-scale metabolic model of Sungouiella intermedia. It holds 1941 reactions and 396 genes.

940. phosphatidate (1-18:0, 2-16:1) transport, ER membrane-mitochondrial membrane (r_3761)
   phosphatidate (1-18:0, 2-16:1) [endoplasmic reticulum membrane] ⇌ phosphatidate (1-18:0, 2-16:1) [mitochondrial membrane]

941. phosphatidate (1-18:0, 2-16:1) transport, ER membrane-Golgi membrane (r_3799)
   phosphatidate (1-18:0, 2-16:1) [endoplasmic reticulum membrane] ⇌ phosphatidate (1-18:0, 2-16:1) [Golgi membrane]

942. PA kinase (1-18:0, 2-16:1), Golgi membrane (r_3334)
   phosphatidate (1-18:0, 2-16:1) + ATP ⇌ ADP + 1,2-diacylglycerol 3-diphosphate (1-18:0, 2-16:1)  (Golgi membrane)

943. phosphatidate (1-18:0, 2-16:1) transport, ER membrane-vacuolar membrane (r_3831)
   phosphatidate (1-18:0, 2-16:1) [endoplasmic reticulum membrane] ⇌ phosphatidate (1-18:0, 2-16:1) [vacuolar membrane]

944. PA kinase (1-18:0, 2-16:1), vacuolar membrane (r_3342)
   phosphatidate (1-18:0, 2-16:1) + ATP ⇌ ADP + 1,2-diacylglycerol 3-diphosphate (1-18:0, 2-16:1)  (vacuolar membrane)

945. phosphatidate (1-18:0, 2-16:1) transport, cell envelope-ER membrane (r_3905)
   phosphatidate (1-18:0, 2-16:1) [cell envelope] ⇌ phosphatidate (1-18:0, 2-16:1) [endoplasmic reticulum membrane]

946. phosphatidate (1-18:0, 2-16:1) [endoplasmic reticulum membrane] SLIME rxn (r_4084)
   phosphatidate (1-18:0, 2-16:1) [endoplasmic reticulum membrane] → 0.67494 phosphatidate backbone [endoplasmic reticulum membrane] + 0.254413 C16:1 chain [cytoplasm] + 0.284483 C18:0 chain [cytoplasm]
   Note: pseudo-reaction part of the SLIMEr formalism (PR #112); units in mg/gDWh

947. 1-acyl-sn-glycerol-3-phosphate acyltransferase (1-18:1, 2-16:1), ER membrane (r_2338), EC 2.3.1.23, 2.3.1.51
   palmitoleoyl-CoA(4-) + 1-acyl-sn-glycerol 3-phosphate (18:1) → coenzyme A + phosphatidate (1-18:1, 2-16:1)  (endoplasmic reticulum membrane)
   Genes: YBR029C
   Note: added after Gapfilling;

948. phosphatidate (1-18:1, 2-16:1) transport, ER membrane-mitochondrial membrane (r_3762)
   phosphatidate (1-18:1, 2-16:1) [endoplasmic reticulum membrane] ⇌ phosphatidate (1-18:1, 2-16:1) [mitochondrial membrane]

949. phosphatidate (1-18:1, 2-16:1) transport, ER membrane-Golgi membrane (r_3800)
   phosphatidate (1-18:1, 2-16:1) [endoplasmic reticulum membrane] ⇌ phosphatidate (1-18:1, 2-16:1) [Golgi membrane]

950. PA kinase (1-18:1, 2-16:1), Golgi membrane (r_3335)
   phosphatidate (1-18:1, 2-16:1) + ATP ⇌ ADP + 1,2-diacylglycerol 3-diphosphate (1-18:1, 2-16:1)  (Golgi membrane)

951. phosphatidate (1-18:1, 2-16:1) transport, ER membrane-vacuolar membrane (r_3832)
   phosphatidate (1-18:1, 2-16:1) [endoplasmic reticulum membrane] ⇌ phosphatidate (1-18:1, 2-16:1) [vacuolar membrane]

952. PA kinase (1-18:1, 2-16:1), vacuolar membrane (r_3343)
   phosphatidate (1-18:1, 2-16:1) + ATP ⇌ ADP + 1,2-diacylglycerol 3-diphosphate (1-18:1, 2-16:1)  (vacuolar membrane)

953. phosphatidate (1-18:1, 2-16:1) transport, cell envelope-ER membrane (r_3906)
   phosphatidate (1-18:1, 2-16:1) [cell envelope] ⇌ phosphatidate (1-18:1, 2-16:1) [endoplasmic reticulum membrane]

954. phosphatidate (1-18:1, 2-16:1) [endoplasmic reticulum membrane] SLIME rxn (r_4086)
   phosphatidate (1-18:1, 2-16:1) [endoplasmic reticulum membrane] → 0.672924 phosphatidate backbone [endoplasmic reticulum membrane] + 0.254413 C16:1 chain [cytoplasm] + 0.282467 C18:1 chain [cytoplasm]
   Note: pseudo-reaction part of the SLIMEr formalism (PR #112); units in mg/gDWh

955. stearoyl-CoA transport, cytoplasm-ER membrane (r_3519)
   stearoyl-CoA [cytoplasm] ⇌ stearoyl-CoA [endoplasmic reticulum membrane]

956. lysoPI acyltransferase (1-18:0, 2-16:1), ER membrane (r_2462), EC 2.3.-.-
   stearoyl-CoA + sn-2-acyl-1-lysophosphatidylinositol (16:1) ⇌ coenzyme A + 1-phosphatidyl-1D-myo-inositol (1-18:0, 2-16:1)  (endoplasmic reticulum membrane)
   Genes: YBR042C
   Evidence: PMID 22345606

957. 1-phosphatidyl-1D-myo-inositol (1-18:0, 2-16:1) transport, cytoplasm-ER membrane (r_3564)
   1-phosphatidyl-1D-myo-inositol (1-18:0, 2-16:1) [cytoplasm] ⇌ 1-phosphatidyl-1D-myo-inositol (1-18:0, 2-16:1) [endoplasmic reticulum membrane]

958. 1-phosphatidyl-1D-myo-inositol (1-18:0, 2-16:1) transport, ER membrane-Golgi membrane (r_3807)
   1-phosphatidyl-1D-myo-inositol (1-18:0, 2-16:1) [endoplasmic reticulum membrane] ⇌ 1-phosphatidyl-1D-myo-inositol (1-18:0, 2-16:1) [Golgi membrane]

959. inositolphosphotransferase (PI (1-18:0, 2-16:1) MIPC-A (C24)) (r_3350), EC 2.-.-.-
   mannosylinositol phosphorylceramide A (C24) [Golgi] + 1-phosphatidyl-1D-myo-inositol (1-18:0, 2-16:1) [Golgi membrane] → inositol phosphomannosylinositol phosphoceramide A (C24) [Golgi] + diglyceride (1-18:0, 2-16:1) [Golgi membrane]
   Genes: YDR072C
   Evidence: PMID 18296751, 9368028

960. inositol phosphomannosylinositol phosphoceramide A (C24) [Golgi] SLIME rxn (r_1479)
   inositol phosphomannosylinositol phosphoceramide A (C24) [Golgi] → 1.29853 inositol phosphomannosylinositol phosphoceramide backbone [Golgi] + 0.284483 C18:0 chain [cytoplasm] + 0.368644 C24:0 chain [cytoplasm]
   Note: pseudo-reaction part of the SLIMEr formalism (PR #112); units in mg/gDWh

961. inositol phosphomannosylinositol phosphoceramide transport (r_4052)
   inositol phosphomannosylinositol phosphoceramide backbone [Golgi] → inositol phosphomannosylinositol phosphoceramide backbone [cytoplasm]
   Note: pseudo-reaction part of the SLIMEr formalism (PR #112); units in mg/gDWh

962. M(IP)2C transport (r_1920)
   inositol phosphomannosylinositol phosphoceramide A (C24) [Golgi] ⇌ inositol phosphomannosylinositol phosphoceramide A (C24) [endoplasmic reticulum]

963. inositolphosphotransferase (PI (1-18:0, 2-16:1) MIPC-A (C26)) (r_3358), EC 2.-.-.-
   mannosylinositol phosphorylceramide A (C26) [Golgi] + 1-phosphatidyl-1D-myo-inositol (1-18:0, 2-16:1) [Golgi membrane] → inositol phosphomannosylinositol phosphoceramide A (C26) [Golgi] + diglyceride (1-18:0, 2-16:1) [Golgi membrane]
   Genes: YDR072C
   Evidence: PMID 18296751, 9368028

964. inositol phosphomannosylinositol phosphoceramide A (C26) [Golgi] SLIME rxn (r_1480)
   inositol phosphomannosylinositol phosphoceramide A (C26) [Golgi] → 1.32658 inositol phosphomannosylinositol phosphoceramide backbone [Golgi] + 0.284483 C18:0 chain [cytoplasm] + 0.396698 C26:0 chain [cytoplasm]
   Note: pseudo-reaction part of the SLIMEr formalism (PR #112); units in mg/gDWh

965. M(IP)2C transport (r_1925)
   inositol phosphomannosylinositol phosphoceramide A (C26) [Golgi] ⇌ inositol phosphomannosylinositol phosphoceramide A (C26) [endoplasmic reticulum]

966. inositolphosphotransferase (PI (1-18:0, 2-16:1) MIPC-B' (C24)) (r_3366), EC 2.-.-.-
   mannosylinositol phosphorylceramide B' (C24) [Golgi] + 1-phosphatidyl-1D-myo-inositol (1-18:0, 2-16:1) [Golgi membrane] → inositol phosphomannosylinositol phosphoceramide B' (C24) [Golgi] + diglyceride (1-18:0, 2-16:1) [Golgi membrane]
   Genes: YDR072C
   Evidence: PMID 18296751, 9368028

967. inositol phosphomannosylinositol phosphoceramide B' (C24) [Golgi] SLIME rxn (r_1481)
   inositol phosphomannosylinositol phosphoceramide B' (C24) [Golgi] → 1.31453 inositol phosphomannosylinositol phosphoceramide backbone [Golgi] + 0.284483 C18:0 chain [cytoplasm] + 0.368644 C24:0 chain [cytoplasm]
   Note: pseudo-reaction part of the SLIMEr formalism (PR #112); units in mg/gDWh

968. M(IP)2C transport (r_1922)
   inositol phosphomannosylinositol phosphoceramide B' (C24) [Golgi] ⇌ inositol phosphomannosylinositol phosphoceramide B' (C24) [endoplasmic reticulum]

969. inositolphosphotransferase (PI (1-18:0, 2-16:1) MIPC-B' (C26)) (r_3374), EC 2.-.-.-
   mannosylinositol phosphorylceramide B' (C26) [Golgi] + 1-phosphatidyl-1D-myo-inositol (1-18:0, 2-16:1) [Golgi membrane] → inositol phosphomannosylinositol phosphoceramide B' (C26) [Golgi] + diglyceride (1-18:0, 2-16:1) [Golgi membrane]
   Genes: YDR072C
   Evidence: PMID 18296751, 9368028

970. inositol phosphomannosylinositol phosphoceramide B' (C26) [Golgi] SLIME rxn (r_1482)
   inositol phosphomannosylinositol phosphoceramide B' (C26) [Golgi] → 1.34258 inositol phosphomannosylinositol phosphoceramide backbone [Golgi] + 0.284483 C18:0 chain [cytoplasm] + 0.396698 C26:0 chain [cytoplasm]
   Note: pseudo-reaction part of the SLIMEr formalism (PR #112); units in mg/gDWh

971. M(IP)2C transport (r_1927)
   inositol phosphomannosylinositol phosphoceramide B' (C26) [Golgi] ⇌ inositol phosphomannosylinositol phosphoceramide B' (C26) [endoplasmic reticulum]

972. inositolphosphotransferase (PI (1-18:0, 2-16:1) MIPC-B (C24)) (r_3382), EC 2.-.-.-
   mannosylinositol phosphorylceramide B (C24) [Golgi] + 1-phosphatidyl-1D-myo-inositol (1-18:0, 2-16:1) [Golgi membrane] → inositol phosphomannosylinositol phosphoceramide B (C24) [Golgi] + diglyceride (1-18:0, 2-16:1) [Golgi membrane]
   Genes: YDR072C
   Evidence: PMID 18296751, 9368028

973. inositol phosphomannosylinositol phosphoceramide B (C24) [Golgi] SLIME rxn (r_1483)
   inositol phosphomannosylinositol phosphoceramide B (C24) [Golgi] → 1.31453 inositol phosphomannosylinositol phosphoceramide backbone [Golgi] + 0.284483 C18:0 chain [cytoplasm] + 0.368644 C24:0 chain [cytoplasm]
   Note: pseudo-reaction part of the SLIMEr formalism (PR #112); units in mg/gDWh

974. M(IP)2C transport (r_1921)
   inositol phosphomannosylinositol phosphoceramide B (C24) [Golgi] ⇌ inositol phosphomannosylinositol phosphoceramide B (C24) [endoplasmic reticulum]

975. inositolphosphotransferase (PI (1-18:0, 2-16:1) MIPC-B (C26)) (r_3390), EC 2.-.-.-
   mannosylinositol phosphorylceramide B (C26) [Golgi] + 1-phosphatidyl-1D-myo-inositol (1-18:0, 2-16:1) [Golgi membrane] → inositol phosphomannosylinositol phosphoceramide B (C26) [Golgi] + diglyceride (1-18:0, 2-16:1) [Golgi membrane]
   Genes: YDR072C
   Evidence: PMID 18296751, 9368028

976. inositol phosphomannosylinositol phosphoceramide B (C26) [Golgi] SLIME rxn (r_1484)
   inositol phosphomannosylinositol phosphoceramide B (C26) [Golgi] → 1.34258 inositol phosphomannosylinositol phosphoceramide backbone [Golgi] + 0.284483 C18:0 chain [cytoplasm] + 0.396698 C26:0 chain [cytoplasm]
   Note: pseudo-reaction part of the SLIMEr formalism (PR #112); units in mg/gDWh

977. M(IP)2C transport (r_1926)
   inositol phosphomannosylinositol phosphoceramide B (C26) [Golgi] ⇌ inositol phosphomannosylinositol phosphoceramide B (C26) [endoplasmic reticulum]

978. inositolphosphotransferase (PI (1-18:0, 2-16:1) MIPC-C (C24)) (r_3398), EC 2.-.-.-
   mannosylinositol phosphorylceramide C (C24) [Golgi] + 1-phosphatidyl-1D-myo-inositol (1-18:0, 2-16:1) [Golgi membrane] → inositol phosphomannosylinositol phosphoceramide C (C24) [Golgi] + diglyceride (1-18:0, 2-16:1) [Golgi membrane]
   Genes: YDR072C
   Evidence: PMID 18296751, 9368028

979. inositol phosphomannosylinositol phosphoceramide C (C24) [Golgi] SLIME rxn (r_1485)
   inositol phosphomannosylinositol phosphoceramide C (C24) [Golgi] → 1.33053 inositol phosphomannosylinositol phosphoceramide backbone [Golgi] + 0.284483 C18:0 chain [cytoplasm] + 0.368644 C24:0 chain [cytoplasm]
   Note: pseudo-reaction part of the SLIMEr formalism (PR #112); units in mg/gDWh

980. M(IP)2C transport (r_1923)
   inositol phosphomannosylinositol phosphoceramide C (C24) [Golgi] ⇌ inositol phosphomannosylinositol phosphoceramide C (C24) [endoplasmic reticulum]

981. inositolphosphotransferase (PI (1-18:0, 2-16:1) MIPC-C (C26)) (r_3406), EC 2.-.-.-
   mannosylinositol phosphorylceramide C (C26) [Golgi] + 1-phosphatidyl-1D-myo-inositol (1-18:0, 2-16:1) [Golgi membrane] → inositol phosphomannosylinositol phosphoceramide C (C26) [Golgi] + diglyceride (1-18:0, 2-16:1) [Golgi membrane]
   Genes: YDR072C
   Evidence: PMID 18296751, 9368028

982. inositol phosphomannosylinositol phosphoceramide C (C26) [Golgi] SLIME rxn (r_1486)
   inositol phosphomannosylinositol phosphoceramide C (C26) [Golgi] → 1.35858 inositol phosphomannosylinositol phosphoceramide backbone [Golgi] + 0.284483 C18:0 chain [cytoplasm] + 0.396698 C26:0 chain [cytoplasm]
   Note: pseudo-reaction part of the SLIMEr formalism (PR #112); units in mg/gDWh

983. M(IP)2C transport (r_1928)
   inositol phosphomannosylinositol phosphoceramide C (C26) [Golgi] ⇌ inositol phosphomannosylinositol phosphoceramide C (C26) [endoplasmic reticulum]

984. inositolphosphotransferase (PI (1-18:0, 2-16:1) MIPC-D (C24)) (r_3414), EC 2.-.-.-
   mannosylinositol phosphorylceramide D (C24) [Golgi] + 1-phosphatidyl-1D-myo-inositol (1-18:0, 2-16:1) [Golgi membrane] → inositol phosphomannosylinositol phosphoceramide D (C24) [Golgi] + diglyceride (1-18:0, 2-16:1) [Golgi membrane]
   Genes: YDR072C
   Evidence: PMID 18296751, 9368028

985. inositol phosphomannosylinositol phosphoceramide D (C24) [Golgi] SLIME rxn (r_1487)
   inositol phosphomannosylinositol phosphoceramide D (C24) [Golgi] → 1.34653 inositol phosphomannosylinositol phosphoceramide backbone [Golgi] + 0.284483 C18:0 chain [cytoplasm] + 0.368644 C24:0 chain [cytoplasm]
   Note: pseudo-reaction part of the SLIMEr formalism (PR #112); units in mg/gDWh

986. M(IP)2C transport (r_1924)
   inositol phosphomannosylinositol phosphoceramide D (C24) [Golgi] ⇌ inositol phosphomannosylinositol phosphoceramide D (C24) [endoplasmic reticulum]

987. inositolphosphotransferase (PI (1-18:0, 2-16:1) MIPC-D (C26)) (r_3422), EC 2.-.-.-
   mannosylinositol phosphorylceramide D (C26) [Golgi] + 1-phosphatidyl-1D-myo-inositol (1-18:0, 2-16:1) [Golgi membrane] → inositol phosphomannosylinositol phosphoceramide D (C26) [Golgi] + diglyceride (1-18:0, 2-16:1) [Golgi membrane]
   Genes: YDR072C
   Evidence: PMID 18296751, 9368028

988. inositol phosphomannosylinositol phosphoceramide D (C26) [Golgi] SLIME rxn (r_1488)
   inositol phosphomannosylinositol phosphoceramide D (C26) [Golgi] → 1.37458 inositol phosphomannosylinositol phosphoceramide backbone [Golgi] + 0.284483 C18:0 chain [cytoplasm] + 0.396698 C26:0 chain [cytoplasm]
   Note: pseudo-reaction part of the SLIMEr formalism (PR #112); units in mg/gDWh

989. M(IP)2C transport (r_1929)
   inositol phosphomannosylinositol phosphoceramide D (C26) [Golgi] ⇌ inositol phosphomannosylinositol phosphoceramide D (C26) [endoplasmic reticulum]

990. IPC synthase (PI (1-18:0, 2-16:1) ceramide-1 (C24)) (r_3430), EC 2.-.-.-
   ceramide-1 (C24) [Golgi] + 1-phosphatidyl-1D-myo-inositol (1-18:0, 2-16:1) [Golgi membrane] → inositol-P-ceramide A (C24) [Golgi] + diglyceride (1-18:0, 2-16:1) [Golgi membrane]
   Genes: YDR367W and YKL004W
   Evidence: PMID 18296751, 9092515

991. inositol-P-ceramide A (C24) [Golgi] SLIME rxn (r_1453)
   inositol-P-ceramide A (C24) [Golgi] → 0.894264 inositol-P-ceramide backbone [Golgi] + 0.284483 C18:0 chain [cytoplasm] + 0.368644 C24:0 chain [cytoplasm]
   Note: pseudo-reaction part of the SLIMEr formalism (PR #112); units in mg/gDWh

992. IPC transport (r_1851)
   inositol-P-ceramide A (C24) [Golgi] ⇌ inositol-P-ceramide A (C24) [endoplasmic reticulum]

993. IPC synthase (PI (1-18:0, 2-16:1) ceramide-1 (C26)) (r_3438), EC 2.-.-.-
   ceramide-1 (C26) [Golgi] + 1-phosphatidyl-1D-myo-inositol (1-18:0, 2-16:1) [Golgi membrane] → inositol-P-ceramide A (C26) [Golgi] + diglyceride (1-18:0, 2-16:1) [Golgi membrane]
   Genes: YDR367W and YKL004W
   Evidence: PMID 18296751, 9092515

994. inositol-P-ceramide A (C26) [Golgi] SLIME rxn (r_1454)
   inositol-P-ceramide A (C26) [Golgi] → 0.922318 inositol-P-ceramide backbone [Golgi] + 0.284483 C18:0 chain [cytoplasm] + 0.396698 C26:0 chain [cytoplasm]
   Note: pseudo-reaction part of the SLIMEr formalism (PR #112); units in mg/gDWh

995. IPC transport (r_1856)
   inositol-P-ceramide A (C26) [Golgi] ⇌ inositol-P-ceramide A (C26) [endoplasmic reticulum]

996. IPC synthase (PI (1-18:0, 2-16:1) ceramide-2 (C24)) (r_3462), EC 2.-.-.-
   ceramide-2 (C24) [Golgi] + 1-phosphatidyl-1D-myo-inositol (1-18:0, 2-16:1) [Golgi membrane] → inositol-P-ceramide B (C24) [Golgi] + diglyceride (1-18:0, 2-16:1) [Golgi membrane]
   Genes: YDR367W and YKL004W
   Evidence: PMID 18296751, 9092515

997. inositol-P-ceramide B (C24) [Golgi] SLIME rxn (r_1455)
   inositol-P-ceramide B (C24) [Golgi] → 0.910264 inositol-P-ceramide backbone [Golgi] + 0.284483 C18:0 chain [cytoplasm] + 0.368644 C24:0 chain [cytoplasm]
   Note: pseudo-reaction part of the SLIMEr formalism (PR #112); units in mg/gDWh

998. IPC transport (r_1852)
   inositol-P-ceramide B (C24) [Golgi] ⇌ inositol-P-ceramide B (C24) [endoplasmic reticulum]

999. IPC synthase (PI (1-18:0, 2-16:1) ceramide-2 (C26)) (r_3470), EC 2.-.-.-
   ceramide-2 (C26) [Golgi] + 1-phosphatidyl-1D-myo-inositol (1-18:0, 2-16:1) [Golgi membrane] → inositol-P-ceramide B (C26) [Golgi] + diglyceride (1-18:0, 2-16:1) [Golgi membrane]
   Genes: YDR367W and YKL004W
   Evidence: PMID 18296751, 9092515

1000. inositol-P-ceramide B (C26) [Golgi] SLIME rxn (r_1456)
   inositol-P-ceramide B (C26) [Golgi] → 0.938317 inositol-P-ceramide backbone [Golgi] + 0.284483 C18:0 chain [cytoplasm] + 0.396698 C26:0 chain [cytoplasm]
   Note: pseudo-reaction part of the SLIMEr formalism (PR #112); units in mg/gDWh

1001. IPC transport (r_1857)
   inositol-P-ceramide B (C26) [Golgi] ⇌ inositol-P-ceramide B (C26) [endoplasmic reticulum]

1002. IPC synthase (PI (1-18:0, 2-16:1) ceramide-4 (C24)) (r_3494), EC 2.-.-.-
   ceramide-4 (C24) [Golgi] + 1-phosphatidyl-1D-myo-inositol (1-18:0, 2-16:1) [Golgi membrane] → inositol-P-ceramide D (C24) [Golgi] + diglyceride (1-18:0, 2-16:1) [Golgi membrane]
   Genes: YDR367W and YKL004W
   Evidence: PMID 18296751, 9092515

1003. inositol-P-ceramide D (C24) [Golgi] SLIME rxn (r_1457)
   inositol-P-ceramide D (C24) [Golgi] → 0.942262 inositol-P-ceramide backbone [Golgi] + 0.284483 C18:0 chain [cytoplasm] + 0.368644 C24:0 chain [cytoplasm]
   Note: pseudo-reaction part of the SLIMEr formalism (PR #112); units in mg/gDWh

1004. IPC transport (r_1855)
   inositol-P-ceramide D (C24) [Golgi] ⇌ inositol-P-ceramide D (C24) [endoplasmic reticulum]

1005. IPC synthase (PI (1-18:0, 2-16:1) ceramide-4 (C26)) (r_3502), EC 2.-.-.-
   ceramide-4 (C26) [Golgi] + 1-phosphatidyl-1D-myo-inositol (1-18:0, 2-16:1) [Golgi membrane] → inositol-P-ceramide D (C26) [Golgi] + diglyceride (1-18:0, 2-16:1) [Golgi membrane]
   Genes: YDR367W and YKL004W
   Evidence: PMID 18296751, 9092515

1006. inositol-P-ceramide D (C26) [Golgi] SLIME rxn (r_1458)
   inositol-P-ceramide D (C26) [Golgi] → 0.970316 inositol-P-ceramide backbone [Golgi] + 0.284483 C18:0 chain [cytoplasm] + 0.396698 C26:0 chain [cytoplasm]
   Note: pseudo-reaction part of the SLIMEr formalism (PR #112); units in mg/gDWh

1007. IPC transport (r_1860)
   inositol-P-ceramide D (C26) [Golgi] ⇌ inositol-P-ceramide D (C26) [endoplasmic reticulum]

1008. 1-phosphatidyl-1D-myo-inositol (1-18:0, 2-16:1) transport, ER membrane-vacuolar membrane (r_3839)
   1-phosphatidyl-1D-myo-inositol (1-18:0, 2-16:1) [endoplasmic reticulum membrane] ⇌ 1-phosphatidyl-1D-myo-inositol (1-18:0, 2-16:1) [vacuolar membrane]

1009. 1-phosphatidyl-1D-myo-inositol (1-18:0, 2-16:1) transport, ER membrane-cell envelope (r_3871)
   1-phosphatidyl-1D-myo-inositol (1-18:0, 2-16:1) [endoplasmic reticulum membrane] ⇌ 1-phosphatidyl-1D-myo-inositol (1-18:0, 2-16:1) [cell envelope]

1010. 1-phosphatidyl-1D-myo-inositol (1-18:0, 2-16:1) transport, ER membrane-nucleus (r_3931)
   1-phosphatidyl-1D-myo-inositol (1-18:0, 2-16:1) [endoplasmic reticulum membrane] ⇌ 1-phosphatidyl-1D-myo-inositol (1-18:0, 2-16:1) [nucleus]

1011. lysoPI acyltransferase (1-18:0, 2-18:1), ER membrane (r_2463), EC 2.3.-.-
   stearoyl-CoA + sn-2-acyl-1-lysophosphatidylinositol (18:1) ⇌ coenzyme A + 1-phosphatidyl-1D-myo-inositol (1-18:0, 2-18:1)  (endoplasmic reticulum membrane)
   Genes: YBR042C
   Evidence: PMID 22345606

1012. 1-phosphatidyl-1D-myo-inositol (1-18:0, 2-18:1) transport, cytoplasm-ER membrane (r_3568)
   1-phosphatidyl-1D-myo-inositol (1-18:0, 2-18:1) [cytoplasm] ⇌ 1-phosphatidyl-1D-myo-inositol (1-18:0, 2-18:1) [endoplasmic reticulum membrane]

1013. 1-phosphatidyl-1D-myo-inositol (1-18:0, 2-18:1) transport, ER membrane-Golgi membrane (r_3811)
   1-phosphatidyl-1D-myo-inositol (1-18:0, 2-18:1) [endoplasmic reticulum membrane] ⇌ 1-phosphatidyl-1D-myo-inositol (1-18:0, 2-18:1) [Golgi membrane]

1014. inositolphosphotransferase (PI (1-18:0, 2-18:1) MIPC-A (C24)) (r_3354), EC 2.-.-.-
   mannosylinositol phosphorylceramide A (C24) [Golgi] + 1-phosphatidyl-1D-myo-inositol (1-18:0, 2-18:1) [Golgi membrane] → inositol phosphomannosylinositol phosphoceramide A (C24) [Golgi] + diglyceride (1-18:0, 2-18:1) [Golgi membrane]
   Genes: YDR072C
   Evidence: PMID 18296751, 9368028

1015. inositolphosphotransferase (PI (1-18:0, 2-18:1) MIPC-A (C26)) (r_3362), EC 2.-.-.-
   mannosylinositol phosphorylceramide A (C26) [Golgi] + 1-phosphatidyl-1D-myo-inositol (1-18:0, 2-18:1) [Golgi membrane] → inositol phosphomannosylinositol phosphoceramide A (C26) [Golgi] + diglyceride (1-18:0, 2-18:1) [Golgi membrane]
   Genes: YDR072C
   Evidence: PMID 18296751, 9368028

1016. inositolphosphotransferase (PI (1-18:0, 2-18:1) MIPC-B' (C24)) (r_3370), EC 2.-.-.-
   mannosylinositol phosphorylceramide B' (C24) [Golgi] + 1-phosphatidyl-1D-myo-inositol (1-18:0, 2-18:1) [Golgi membrane] → inositol phosphomannosylinositol phosphoceramide B' (C24) [Golgi] + diglyceride (1-18:0, 2-18:1) [Golgi membrane]
   Genes: YDR072C
   Evidence: PMID 18296751, 9368028

1017. inositolphosphotransferase (PI (1-18:0, 2-18:1) MIPC-B' (C26)) (r_3378), EC 2.-.-.-
   mannosylinositol phosphorylceramide B' (C26) [Golgi] + 1-phosphatidyl-1D-myo-inositol (1-18:0, 2-18:1) [Golgi membrane] → inositol phosphomannosylinositol phosphoceramide B' (C26) [Golgi] + diglyceride (1-18:0, 2-18:1) [Golgi membrane]
   Genes: YDR072C
   Evidence: PMID 18296751, 9368028

1018. inositolphosphotransferase (PI (1-18:0, 2-18:1) MIPC-B (C24)) (r_3386), EC 2.-.-.-
   mannosylinositol phosphorylceramide B (C24) [Golgi] + 1-phosphatidyl-1D-myo-inositol (1-18:0, 2-18:1) [Golgi membrane] → inositol phosphomannosylinositol phosphoceramide B (C24) [Golgi] + diglyceride (1-18:0, 2-18:1) [Golgi membrane]
   Genes: YDR072C
   Evidence: PMID 18296751, 9368028

1019. inositolphosphotransferase (PI (1-18:0, 2-18:1) MIPC-B (C26)) (r_3394), EC 2.-.-.-
   mannosylinositol phosphorylceramide B (C26) [Golgi] + 1-phosphatidyl-1D-myo-inositol (1-18:0, 2-18:1) [Golgi membrane] → inositol phosphomannosylinositol phosphoceramide B (C26) [Golgi] + diglyceride (1-18:0, 2-18:1) [Golgi membrane]
   Genes: YDR072C
   Evidence: PMID 18296751, 9368028

1020. inositolphosphotransferase (PI (1-18:0, 2-18:1) MIPC-C (C24)) (r_3402), EC 2.-.-.-
   mannosylinositol phosphorylceramide C (C24) [Golgi] + 1-phosphatidyl-1D-myo-inositol (1-18:0, 2-18:1) [Golgi membrane] → inositol phosphomannosylinositol phosphoceramide C (C24) [Golgi] + diglyceride (1-18:0, 2-18:1) [Golgi membrane]
   Genes: YDR072C
   Evidence: PMID 18296751, 9368028

1021. inositolphosphotransferase (PI (1-18:0, 2-18:1) MIPC-C (C26)) (r_3410), EC 2.-.-.-
   mannosylinositol phosphorylceramide C (C26) [Golgi] + 1-phosphatidyl-1D-myo-inositol (1-18:0, 2-18:1) [Golgi membrane] → inositol phosphomannosylinositol phosphoceramide C (C26) [Golgi] + diglyceride (1-18:0, 2-18:1) [Golgi membrane]
   Genes: YDR072C
   Evidence: PMID 18296751, 9368028

1022. inositolphosphotransferase (PI (1-18:0, 2-18:1) MIPC-D (C24)) (r_3418), EC 2.-.-.-
   mannosylinositol phosphorylceramide D (C24) [Golgi] + 1-phosphatidyl-1D-myo-inositol (1-18:0, 2-18:1) [Golgi membrane] → inositol phosphomannosylinositol phosphoceramide D (C24) [Golgi] + diglyceride (1-18:0, 2-18:1) [Golgi membrane]
   Genes: YDR072C
   Evidence: PMID 18296751, 9368028

1023. inositolphosphotransferase (PI (1-18:0, 2-18:1) MIPC-D (C26)) (r_3426), EC 2.-.-.-
   mannosylinositol phosphorylceramide D (C26) [Golgi] + 1-phosphatidyl-1D-myo-inositol (1-18:0, 2-18:1) [Golgi membrane] → inositol phosphomannosylinositol phosphoceramide D (C26) [Golgi] + diglyceride (1-18:0, 2-18:1) [Golgi membrane]
   Genes: YDR072C
   Evidence: PMID 18296751, 9368028

1024. IPC synthase (PI (1-18:0, 2-18:1) ceramide-1 (C24)) (r_3434), EC 2.-.-.-
   ceramide-1 (C24) [Golgi] + 1-phosphatidyl-1D-myo-inositol (1-18:0, 2-18:1) [Golgi membrane] → inositol-P-ceramide A (C24) [Golgi] + diglyceride (1-18:0, 2-18:1) [Golgi membrane]
   Genes: YDR367W and YKL004W
   Evidence: PMID 18296751, 9092515

1025. IPC synthase (PI (1-18:0, 2-18:1) ceramide-1 (C26)) (r_3442), EC 2.-.-.-
   ceramide-1 (C26) [Golgi] + 1-phosphatidyl-1D-myo-inositol (1-18:0, 2-18:1) [Golgi membrane] → inositol-P-ceramide A (C26) [Golgi] + diglyceride (1-18:0, 2-18:1) [Golgi membrane]
   Genes: YDR367W and YKL004W
   Evidence: PMID 18296751, 9092515

1026. IPC synthase (PI (1-18:0, 2-18:1) ceramide-2 (C24)) (r_3466), EC 2.-.-.-
   ceramide-2 (C24) [Golgi] + 1-phosphatidyl-1D-myo-inositol (1-18:0, 2-18:1) [Golgi membrane] → inositol-P-ceramide B (C24) [Golgi] + diglyceride (1-18:0, 2-18:1) [Golgi membrane]
   Genes: YDR367W and YKL004W
   Evidence: PMID 18296751, 9092515

1027. IPC synthase (PI (1-18:0, 2-18:1) ceramide-2 (C26)) (r_3474), EC 2.-.-.-
   ceramide-2 (C26) [Golgi] + 1-phosphatidyl-1D-myo-inositol (1-18:0, 2-18:1) [Golgi membrane] → inositol-P-ceramide B (C26) [Golgi] + diglyceride (1-18:0, 2-18:1) [Golgi membrane]
   Genes: YDR367W and YKL004W
   Evidence: PMID 18296751, 9092515

1028. IPC synthase (PI (1-18:0, 2-18:1) ceramide-4 (C24)) (r_3498), EC 2.-.-.-
   ceramide-4 (C24) [Golgi] + 1-phosphatidyl-1D-myo-inositol (1-18:0, 2-18:1) [Golgi membrane] → inositol-P-ceramide D (C24) [Golgi] + diglyceride (1-18:0, 2-18:1) [Golgi membrane]
   Genes: YDR367W and YKL004W
   Evidence: PMID 18296751, 9092515

1029. IPC synthase (PI (1-18:0, 2-18:1) ceramide-4 (C26)) (r_3506), EC 2.-.-.-
   ceramide-4 (C26) [Golgi] + 1-phosphatidyl-1D-myo-inositol (1-18:0, 2-18:1) [Golgi membrane] → inositol-P-ceramide D (C26) [Golgi] + diglyceride (1-18:0, 2-18:1) [Golgi membrane]
   Genes: YDR367W and YKL004W
   Evidence: PMID 18296751, 9092515

1030. 1-phosphatidyl-1D-myo-inositol (1-18:0, 2-18:1) transport, ER membrane-vacuolar membrane (r_3843)
   1-phosphatidyl-1D-myo-inositol (1-18:0, 2-18:1) [endoplasmic reticulum membrane] ⇌ 1-phosphatidyl-1D-myo-inositol (1-18:0, 2-18:1) [vacuolar membrane]

1031. 1-phosphatidyl-1D-myo-inositol (1-18:0, 2-18:1) transport, ER membrane-cell envelope (r_3875)
   1-phosphatidyl-1D-myo-inositol (1-18:0, 2-18:1) [endoplasmic reticulum membrane] ⇌ 1-phosphatidyl-1D-myo-inositol (1-18:0, 2-18:1) [cell envelope]

1032. 1-phosphatidyl-1D-myo-inositol (1-18:0, 2-18:1) transport, ER membrane-nucleus (r_3935)
   1-phosphatidyl-1D-myo-inositol (1-18:0, 2-18:1) [endoplasmic reticulum membrane] ⇌ 1-phosphatidyl-1D-myo-inositol (1-18:0, 2-18:1) [nucleus]

1033. oleoyl-CoA transport, cytoplasm-ER membrane (r_3520)
   oleoyl-CoA [cytoplasm] ⇌ oleoyl-CoA [endoplasmic reticulum membrane]

1034. H+ transport, cytoplasm-ER membrane (r_3525)
   H+ [cytoplasm] ⇌ H+ [endoplasmic reticulum membrane]

1035. H2O transport, cytoplasm-ER membrane (r_3526)
   H2O [cytoplasm] ⇌ H2O [endoplasmic reticulum membrane]
   Genes: YPR192W

1036. CO2 transport, cytoplasm-ER membrane (r_3527)
   carbon dioxide [cytoplasm] ⇌ carbon dioxide [endoplasmic reticulum membrane]

1037. coenzyme A transport, cytoplasm-ER membrane (r_3528)
   coenzyme A [cytoplasm] ⇌ coenzyme A [endoplasmic reticulum membrane]

1038. NADPH transport, cytoplasm-ER membrane (r_3529)
   NADPH [cytoplasm] ⇌ NADPH [endoplasmic reticulum membrane]

1039. O2 transport, cytoplasm-ER membrane (r_3531)
   oxygen [cytoplasm] ⇌ oxygen [endoplasmic reticulum membrane]

1040. NADH transport, cytoplasm-ER membrane (r_3532)
   NADH [cytoplasm] ⇌ NADH [endoplasmic reticulum membrane]

1041. NAD transport, cytoplasm-ER membrane (r_3533)
   NAD [cytoplasm] ⇌ NAD [endoplasmic reticulum membrane]

1042. glycerol 3-phosphate transport, cytoplasm-ER membrane (r_3534)
   glycerol 3-phosphate [cytoplasm] ⇌ glycerol 3-phosphate [endoplasmic reticulum membrane]

1043. diphosphate transport, cytoplasm-ER membrane (r_3536)
   diphosphate [cytoplasm] ⇌ diphosphate [endoplasmic reticulum membrane]

1044. phosphate transport, cytoplasm-ER membrane (r_3537)
   phosphate [cytoplasm] ⇌ phosphate [endoplasmic reticulum membrane]

1045. CTP transport, cytoplasm-ER membrane (r_3538)
   CTP [cytoplasm] ⇌ CTP [endoplasmic reticulum membrane]

1046. CMP transport, cytoplasm-ER membrane (r_3540)
   CMP [cytoplasm] ⇌ CMP [endoplasmic reticulum membrane]

1047. CDP-ethanolamine transport, cytoplasm-ER membrane (r_3541)
   CDP-ethanolamine [cytoplasm] ⇌ CDP-ethanolamine [endoplasmic reticulum membrane]

1048. CDP-choline transport, cytoplasm-ER membrane (r_3542)
   CDP-choline [cytoplasm] ⇌ CDP-choline [endoplasmic reticulum membrane]

1049. ATP transport, cytoplasm-ER membrane (r_3543)
   ATP [cytoplasm] ⇌ ATP [endoplasmic reticulum membrane]

1050. AMP transport, cytoplasm-ER membrane (r_3544)
   AMP [cytoplasm] ⇌ AMP [endoplasmic reticulum membrane]

1051. 1-phosphatidyl-1D-myo-inositol (1-16:0, 2-16:1) transport, cytoplasm-ER membrane (r_3562)
   1-phosphatidyl-1D-myo-inositol (1-16:0, 2-16:1) [cytoplasm] ⇌ 1-phosphatidyl-1D-myo-inositol (1-16:0, 2-16:1) [endoplasmic reticulum membrane]

1052. 1-phosphatidyl-1D-myo-inositol (1-16:0, 2-16:1) transport, ER membrane-Golgi membrane (r_3805)
   1-phosphatidyl-1D-myo-inositol (1-16:0, 2-16:1) [endoplasmic reticulum membrane] ⇌ 1-phosphatidyl-1D-myo-inositol (1-16:0, 2-16:1) [Golgi membrane]

1053. inositolphosphotransferase (PI (1-16:0, 2-16:1) MIPC-A (C24)) (r_3348), EC 2.-.-.-
   mannosylinositol phosphorylceramide A (C24) [Golgi] + 1-phosphatidyl-1D-myo-inositol (1-16:0, 2-16:1) [Golgi membrane] → inositol phosphomannosylinositol phosphoceramide A (C24) [Golgi] + diglyceride (1-16:0, 2-16:1) [Golgi membrane]
   Genes: YDR072C
   Evidence: PMID 18296751, 9368028

1054. inositolphosphotransferase (PI (1-16:0, 2-16:1) MIPC-A (C26)) (r_3356), EC 2.-.-.-
   mannosylinositol phosphorylceramide A (C26) [Golgi] + 1-phosphatidyl-1D-myo-inositol (1-16:0, 2-16:1) [Golgi membrane] → inositol phosphomannosylinositol phosphoceramide A (C26) [Golgi] + diglyceride (1-16:0, 2-16:1) [Golgi membrane]
   Genes: YDR072C
   Evidence: PMID 18296751, 9368028

1055. inositolphosphotransferase (PI (1-16:0, 2-16:1) MIPC-B' (C24)) (r_3364), EC 2.-.-.-
   mannosylinositol phosphorylceramide B' (C24) [Golgi] + 1-phosphatidyl-1D-myo-inositol (1-16:0, 2-16:1) [Golgi membrane] → inositol phosphomannosylinositol phosphoceramide B' (C24) [Golgi] + diglyceride (1-16:0, 2-16:1) [Golgi membrane]
   Genes: YDR072C
   Evidence: PMID 18296751, 9368028

1056. inositolphosphotransferase (PI (1-16:0, 2-16:1) MIPC-B' (C26)) (r_3372), EC 2.-.-.-
   mannosylinositol phosphorylceramide B' (C26) [Golgi] + 1-phosphatidyl-1D-myo-inositol (1-16:0, 2-16:1) [Golgi membrane] → inositol phosphomannosylinositol phosphoceramide B' (C26) [Golgi] + diglyceride (1-16:0, 2-16:1) [Golgi membrane]
   Genes: YDR072C
   Evidence: PMID 18296751, 9368028

1057. inositolphosphotransferase (PI (1-16:0, 2-16:1) MIPC-B (C24)) (r_3380), EC 2.-.-.-
   mannosylinositol phosphorylceramide B (C24) [Golgi] + 1-phosphatidyl-1D-myo-inositol (1-16:0, 2-16:1) [Golgi membrane] → inositol phosphomannosylinositol phosphoceramide B (C24) [Golgi] + diglyceride (1-16:0, 2-16:1) [Golgi membrane]
   Genes: YDR072C
   Evidence: PMID 18296751, 9368028

1058. inositolphosphotransferase (PI (1-16:0, 2-16:1) MIPC-B (C26)) (r_3388), EC 2.-.-.-
   mannosylinositol phosphorylceramide B (C26) [Golgi] + 1-phosphatidyl-1D-myo-inositol (1-16:0, 2-16:1) [Golgi membrane] → inositol phosphomannosylinositol phosphoceramide B (C26) [Golgi] + diglyceride (1-16:0, 2-16:1) [Golgi membrane]
   Genes: YDR072C
   Evidence: PMID 18296751, 9368028

1059. inositolphosphotransferase (PI (1-16:0, 2-16:1) MIPC-C (C24)) (r_3396), EC 2.-.-.-
   mannosylinositol phosphorylceramide C (C24) [Golgi] + 1-phosphatidyl-1D-myo-inositol (1-16:0, 2-16:1) [Golgi membrane] → inositol phosphomannosylinositol phosphoceramide C (C24) [Golgi] + diglyceride (1-16:0, 2-16:1) [Golgi membrane]
   Genes: YDR072C
   Evidence: PMID 18296751, 9368028

1060. inositolphosphotransferase (PI (1-16:0, 2-16:1) MIPC-C (C26)) (r_3404), EC 2.-.-.-
   mannosylinositol phosphorylceramide C (C26) [Golgi] + 1-phosphatidyl-1D-myo-inositol (1-16:0, 2-16:1) [Golgi membrane] → inositol phosphomannosylinositol phosphoceramide C (C26) [Golgi] + diglyceride (1-16:0, 2-16:1) [Golgi membrane]
   Genes: YDR072C
   Evidence: PMID 18296751, 9368028

1061. inositolphosphotransferase (PI (1-16:0, 2-16:1) MIPC-D (C24)) (r_3412), EC 2.-.-.-
   mannosylinositol phosphorylceramide D (C24) [Golgi] + 1-phosphatidyl-1D-myo-inositol (1-16:0, 2-16:1) [Golgi membrane] → inositol phosphomannosylinositol phosphoceramide D (C24) [Golgi] + diglyceride (1-16:0, 2-16:1) [Golgi membrane]
   Genes: YDR072C
   Evidence: PMID 18296751, 9368028

1062. inositolphosphotransferase (PI (1-16:0, 2-16:1) MIPC-D (C26)) (r_3420), EC 2.-.-.-
   mannosylinositol phosphorylceramide D (C26) [Golgi] + 1-phosphatidyl-1D-myo-inositol (1-16:0, 2-16:1) [Golgi membrane] → inositol phosphomannosylinositol phosphoceramide D (C26) [Golgi] + diglyceride (1-16:0, 2-16:1) [Golgi membrane]
   Genes: YDR072C
   Evidence: PMID 18296751, 9368028

1063. IPC synthase (PI (1-16:0, 2-16:1) ceramide-1 (C24)) (r_3428), EC 2.-.-.-
   ceramide-1 (C24) [Golgi] + 1-phosphatidyl-1D-myo-inositol (1-16:0, 2-16:1) [Golgi membrane] → inositol-P-ceramide A (C24) [Golgi] + diglyceride (1-16:0, 2-16:1) [Golgi membrane]
   Genes: YDR367W and YKL004W
   Evidence: PMID 18296751, 9092515

1064. IPC synthase (PI (1-16:0, 2-16:1) ceramide-1 (C26)) (r_3436), EC 2.-.-.-
   ceramide-1 (C26) [Golgi] + 1-phosphatidyl-1D-myo-inositol (1-16:0, 2-16:1) [Golgi membrane] → inositol-P-ceramide A (C26) [Golgi] + diglyceride (1-16:0, 2-16:1) [Golgi membrane]
   Genes: YDR367W and YKL004W
   Evidence: PMID 18296751, 9092515

1065. IPC synthase (PI (1-16:0, 2-16:1) ceramide-2 (C24)) (r_3460), EC 2.-.-.-
   ceramide-2 (C24) [Golgi] + 1-phosphatidyl-1D-myo-inositol (1-16:0, 2-16:1) [Golgi membrane] → inositol-P-ceramide B (C24) [Golgi] + diglyceride (1-16:0, 2-16:1) [Golgi membrane]
   Genes: YDR367W and YKL004W
   Evidence: PMID 18296751, 9092515

1066. IPC synthase (PI (1-16:0, 2-16:1) ceramide-2 (C26)) (r_3468), EC 2.-.-.-
   ceramide-2 (C26) [Golgi] + 1-phosphatidyl-1D-myo-inositol (1-16:0, 2-16:1) [Golgi membrane] → inositol-P-ceramide B (C26) [Golgi] + diglyceride (1-16:0, 2-16:1) [Golgi membrane]
   Genes: YDR367W and YKL004W
   Evidence: PMID 18296751, 9092515

1067. IPC synthase (PI (1-16:0, 2-16:1) ceramide-4 (C24)) (r_3492), EC 2.-.-.-
   ceramide-4 (C24) [Golgi] + 1-phosphatidyl-1D-myo-inositol (1-16:0, 2-16:1) [Golgi membrane] → inositol-P-ceramide D (C24) [Golgi] + diglyceride (1-16:0, 2-16:1) [Golgi membrane]
   Genes: YDR367W and YKL004W
   Evidence: PMID 18296751, 9092515

1068. IPC synthase (PI (1-16:0, 2-16:1) ceramide-4 (C26)) (r_3500), EC 2.-.-.-
   ceramide-4 (C26) [Golgi] + 1-phosphatidyl-1D-myo-inositol (1-16:0, 2-16:1) [Golgi membrane] → inositol-P-ceramide D (C26) [Golgi] + diglyceride (1-16:0, 2-16:1) [Golgi membrane]
   Genes: YDR367W and YKL004W
   Evidence: PMID 18296751, 9092515

1069. 1-phosphatidyl-1D-myo-inositol (1-16:0, 2-16:1) transport, ER membrane-vacuolar membrane (r_3837)
   1-phosphatidyl-1D-myo-inositol (1-16:0, 2-16:1) [endoplasmic reticulum membrane] ⇌ 1-phosphatidyl-1D-myo-inositol (1-16:0, 2-16:1) [vacuolar membrane]

1070. 1-phosphatidyl-1D-myo-inositol (1-16:0, 2-16:1) transport, ER membrane-cell envelope (r_3869)
   1-phosphatidyl-1D-myo-inositol (1-16:0, 2-16:1) [endoplasmic reticulum membrane] ⇌ 1-phosphatidyl-1D-myo-inositol (1-16:0, 2-16:1) [cell envelope]

1071. 1-phosphatidyl-1D-myo-inositol (1-16:0, 2-16:1) transport, ER membrane-nucleus (r_3929)
   1-phosphatidyl-1D-myo-inositol (1-16:0, 2-16:1) [endoplasmic reticulum membrane] ⇌ 1-phosphatidyl-1D-myo-inositol (1-16:0, 2-16:1) [nucleus]

1072. 1-phosphatidyl-1D-myo-inositol (1-16:1, 2-16:1) transport, cytoplasm-ER membrane (r_3563)
   1-phosphatidyl-1D-myo-inositol (1-16:1, 2-16:1) [cytoplasm] ⇌ 1-phosphatidyl-1D-myo-inositol (1-16:1, 2-16:1) [endoplasmic reticulum membrane]

1073. 1-phosphatidyl-1D-myo-inositol (1-16:1, 2-16:1) transport, ER membrane-Golgi membrane (r_3806)
   1-phosphatidyl-1D-myo-inositol (1-16:1, 2-16:1) [endoplasmic reticulum membrane] ⇌ 1-phosphatidyl-1D-myo-inositol (1-16:1, 2-16:1) [Golgi membrane]